Trehalose biosynthesis in Sphaerisporangium krabiense

Class: Glycan biosynthesis. Proteins placed by automatic annotation (unreviewed entries).

Member: trehalose-phosphatase (EC 3.1.3.12). Genes: BJ981_002711 (A0A7W8Z3Y0)
  alpha,alpha-trehalose 6-phosphate + H2O = alpha,alpha-trehalose + phosphate [RHEA:23420]
Other members. Genes: BJ981_000166 (A0A7W8YZB0)
